KBase model GCF_000016665.1: Valine, leucine and isoleucine biosynthesis
Organism: Roseiflexus sp. RS-1
8 reactions and 6 genes.
The model file names no subsystems; reactions are grouped by the subsystem or pathway that their identifiers have in BiGG, VMH, KEGG or MetaCyc, so a group may be only a fragment of its pathway.

reaction | equation | compartment | EC | gene rule | PMID
acetyl-CoA:3-methyl-2-oxobutanoate C-acetyltransferase (thioester-hydrolysing, carboxymethyl-forming) | H2O + Acetyl-CoA + 3-Methyl-2-oxobutanoate → CoA + H+ + 2-Isopropylmalate | cytosol | 2.3.3.13, 4.1.3.12 | ROSERS_RS10180 | -
2-Isopropylmalate hydro-lyase | 2-Isopropylmalate ⇌ H2O + 2-Isopropylmaleate | cytosol | 4.2.1.33 | ROSERS_RS10155 or ROSERS_RS10160 or (ROSERS_RS10155 and ROSERS_RS10160) | -
3-Isopropylmalate hydro-lyase | 3-Isopropylmalate ⇌ H2O + 2-Isopropylmaleate | cytosol | 4.2.1.33 | ROSERS_RS10155 or ROSERS_RS10160 or (ROSERS_RS10155 and ROSERS_RS10160) | -
(S)-2-Aceto-2-hydroxybutanoate:NADP+ oxidoreductase (isomerizing) | 2-Aceto-2-hydroxybutanoate ⇌ (R)-3-Hydroxy-3-methyl-2-oxopentanoate | cytosol | 1.1.1.86, 5.4.99.3 | ROSERS_RS10185 | -
(R)-2,3-Dihydroxy-3-methylpentanoate:NADP+ oxidoreductase (isomerizing) | NADP + 2,3-Dihydroxy-3-methylvalerate ⇌ NADPH + H+ + (R)-3-Hydroxy-3-methyl-2-oxopentanoate | cytosol | 1.1.1.86 | ROSERS_RS10185 | -
3-Isopropylmalate:NAD+ oxidoreductase | NAD + 3-Isopropylmalate ⇌ NADH + H+ + 2-isopropyl-3-oxosuccinate | cytosol | 1.1.1.85 | ROSERS_RS10145 | -
(R)-2,3-Dihydroxy-3-methylpentanoate hydro-lyase | 2,3-Dihydroxy-3-methylvalerate → H2O + 3MOP | cytosol | 4.2.1.9 | ROSERS_RS16230 | -
(R)-2,3-Dihydroxy-3-methylbutanoate:NADP+ oxidoreductase (isomerizing) | NADP + 2,3-Dihydroxy-isovalerate ⇌ NADPH + H+ + 2-Oxo-3-hydroxyisovalerate | cytosol | 1.1.1.86 | ROSERS_RS10185 | -